CTP biosynthesis via salvage pathway in Trueperella pecoris

Class: Pyrimidine metabolism. Proteins placed by automatic annotation (unreviewed entries).

Sub-pathway: CTP from cytidine
Step 1 of 3: uridine/cytidine kinase (EC 2.7.1.48). Genes: udk (INS88_07685, A0A7M1QT33)
  uridine + ATP = UMP + ADP + H(+) [RHEA:16825]
  cytidine + ATP = CMP + ADP + H(+) [RHEA:24674]
